Peptidoglycan biosynthesis in Pustulibacterium marinum

Class: Cell wall biogenesis. Proteins placed by automatic annotation (unreviewed entries).

Member: D-alanine--D-alanine ligase (EC 6.3.2.4). Genes: ddl (SAMN05216480_110100, A0A1I7HQ89)
  2 D-alanine + ATP = D-alanyl-D-alanine + ADP + phosphate + H(+) [RHEA:11224]
Member: UDP-N-acetylmuramate dehydrogenase (EC 1.3.1.98). Genes: murB (SAMN05216480_11083, A0A1I7HNV2)
  UDP-N-acetyl-alpha-D-muramate + NADP(+) = UDP-N-acetyl-3-O-(1-carboxyvinyl)-alpha-D-glucosamine + NADPH + H(+) [RHEA:12248]
Member: glutamate racemase (EC 5.1.1.3). Genes: murI (SAMN05216480_105202, A0A1I7GRC2)
  L-glutamate = D-glutamate [RHEA:12813]
Member: UDP-N-acetylmuramoyl-L-alanine--D-glutamate ligase (EC 6.3.2.9). Genes: murD (SAMN05216480_10569, A0A1I7GMC2)
  UDP-N-acetyl-alpha-D-muramoyl-L-alanine + D-glutamate + ATP = UDP-N-acetyl-alpha-D-muramoyl-L-alanyl-D-glutamate + ADP + phosphate + H(+) [RHEA:16429]
Member: UDP-N-acetylglucosamine 1-carboxyvinyltransferase (EC 2.5.1.7). Genes: murA (SAMN05216480_11211, A0A1I7HZW3)
  phosphoenolpyruvate + UDP-N-acetyl-alpha-D-glucosamine = UDP-N-acetyl-3-O-(1-carboxyvinyl)-alpha-D-glucosamine + phosphate [RHEA:18681]
Member: UDP-N-acetylmuramate--L-alanine ligase (EC 6.3.2.8). Genes: murC (SAMN05216480_10566, A0A1I7GLP3)
  UDP-N-acetyl-alpha-D-muramate + L-alanine + ATP = UDP-N-acetyl-alpha-D-muramoyl-L-alanine + ADP + phosphate + H(+) [RHEA:23372]
Member: UDP-N-acetylmuramoyl-L-alanyl-D-glutamate--2,6-diaminopimelate ligase (EC 6.3.2.13). Genes: murE (SAMN05216480_10571, A0A1I7GLW2)
  UDP-N-acetyl-alpha-D-muramoyl-L-alanyl-D-glutamate + meso-2,6-diaminopimelate + ATP = UDP-N-acetyl-alpha-D-muramoyl-L-alanyl-gamma-D-glutamyl-meso-2,6-diaminopimelate + ADP + phosphate + H(+) [RHEA:23676]
Member: peptidoglycan glycosyltransferase (EC 2.4.99.28). Genes: mtgA (SAMN05216480_101231, A0A1I7EUK8)
  [GlcNAc-(1->4)-Mur2Ac(oyl-L-Ala-gamma-D-Glu-L-Lys-D-Ala-D-Ala)](n)-di-trans,octa-cis-undecaprenyl diphosphate + beta-D-GlcNAc-(1->4)-Mur2Ac(oyl-L-Ala-gamma-D-Glu-L-Lys-D-Ala-D-Ala)-di-trans,octa-cis-undecaprenyl diphosphate = [GlcNAc-(1->4)-Mur2Ac(oyl-L-Ala-gamma-D-Glu-L-Lys-D-Ala-D-Ala)](n+1)-di-trans,octa-cis-undecaprenyl diphosphate + di-trans,octa-cis-undecaprenyl diphosphate + H(+) [RHEA:23708]
Member: UDP-N-acetylmuramoyl-tripeptide--D-alanyl-D-alanine ligase (EC 6.3.2.10). Genes: murF (SAMN05216480_101625, A0A1I7F4Q6)
  D-alanyl-D-alanine + UDP-N-acetyl-alpha-D-muramoyl-L-alanyl-gamma-D-glutamyl-meso-2,6-diaminopimelate + ATP = UDP-N-acetyl-alpha-D-muramoyl-L-alanyl-gamma-D-glutamyl-meso-2,6-diaminopimeloyl-D-alanyl-D-alanine + ADP + phosphate + H(+) [RHEA:28374]
Member: phospho-N-acetylmuramoyl-pentapeptide-transferase (EC 2.7.8.13). Genes: mraY (SAMN05216480_10570, A0A1I7GLU7)
  UDP-N-acetyl-alpha-D-muramoyl-L-alanyl-gamma-D-glutamyl-meso-2,6-diaminopimeloyl-D-alanyl-D-alanine + di-trans,octa-cis-undecaprenyl phosphate = di-trans,octa-cis-undecaprenyl diphospho-N-acetyl-alpha-D-muramoyl-L-alanyl-D-glutamyl-meso-2,6-diaminopimeloyl-D-alanyl-D-alanine + UMP [RHEA:28386]
Member: undecaprenyldiphospho-muramoylpentapeptide beta-N-acetylglucosaminyltransferase (EC 2.4.1.227). Genes: murG (SAMN05216480_10567, A0A1I7GLT4)
  di-trans,octa-cis-undecaprenyl diphospho-N-acetyl-alpha-D-muramoyl-L-alanyl-D-glutamyl-meso-2,6-diaminopimeloyl-D-alanyl-D-alanine + UDP-N-acetyl-alpha-D-glucosamine = di-trans,octa-cis-undecaprenyl diphospho-[N-acetyl-alpha-D-glucosaminyl-(1->4)]-N-acetyl-alpha-D-muramoyl-L-alanyl-D-glutamyl-meso-2,6-diaminopimeloyl-D-alanyl-D-alanine + UDP + H(+) [RHEA:31227]
